# Exopolysaccharide biosynthesis - Arachidicoccus soli
KEGG pathway ark00543
Organism: Arachidicoccus soli (Prokaryotes > Bacteria > Bacteroidota > Arachidicoccus)
Genes are placed on KEGG's reference pathway by orthology. The organism may not use every step.
Class: Metabolism > Glycan biosynthesis and metabolism

Extracellular polysaccharides or exopolysaccharides (EPS) are diverse macromolecules synthesized by microorganisms and secreted into the surrounding environment. Major parts of biofilms for bacterial communities are formed by exopolysaccharides, such as colonic acid, alginate, Psl polysaccharide, poly-N-acetyl-glucosamine and vibrio polysaccharide. Other examples of EPSs include amylovoran and stewartan in plant-pathogenic bacteria, as well as industrially used xanthan.

## Genes
  D6B99_13720: undecaprenyl/decaprenyl-phosphate alpha-N-acetylglucosaminyl 1-phosphate transferase [K02851; EC 2.7.8.33, 2.7.8.35]
  D6B99_15300: glycosyltransferase family 2 protein [K11936; EC 2.4.1.-]
  D6B99_14575: serine acetyltransferase [K00640; EC 2.3.1.30]
